FMN biosynthesis in Dialister invisus DSM 15470

Class: Cofactor biosynthesis. Proteins placed by automatic annotation (unreviewed entries).

Sub-pathway: FMN from riboflavin (ATP route)
Step 1 of 1: riboflavin kinase (EC 2.7.1.26); FAD synthase (EC 2.7.7.2). Genes: ribF (GCWU000321_00419, C9LRE5)
  riboflavin + ATP = FMN + ADP + H(+) [RHEA:14357]
  FMN + ATP + H(+) = FAD + diphosphate [RHEA:17237]
